Organism: Candidatus Planktophila sulfonica. Proteins placed by automatic annotation (unreviewed entries).

Sub-pathway: L-leucine from 3-methyl-2-oxobutanoate
Step 1 of 4: 2-isopropylmalate synthase (EC 2.3.3.13). Genes: leuA (A1sIA56_01665, A0A249KFZ7)
  3-methyl-2-oxobutanoate + acetyl-CoA + H2O = (2S)-2-isopropylmalate + CoA + H(+) [RHEA:21524]
Step 2 of 4: 3-isopropylmalate dehydratase (EC 4.2.1.33). Genes: leuC (A1sIA56_04290, A0A249KHE9), leuD (A1sIA56_04285, A0A249KII6)
  (2R,3S)-3-isopropylmalate = (2S)-2-isopropylmalate [RHEA:32287]
Step 4 of 4: branched-chain-amino-acid transaminase (EC 2.6.1.42). Genes: A1sIA56_04545 (A0A249KHJ9)
  L-leucine + 2-oxoglutarate = 4-methyl-2-oxopentanoate + L-glutamate [RHEA:18321]
  L-isoleucine + 2-oxoglutarate = (S)-3-methyl-2-oxopentanoate + L-glutamate [RHEA:24801]
  L-valine + 2-oxoglutarate = 3-methyl-2-oxobutanoate + L-glutamate [RHEA:24813]

Pathway: L-leucine biosynthesis (amino-acid biosynthesis) in Candidatus Planktophila sulfonica.
